L-homocysteine biosynthesis in Hansschlegelia beijingensis

Class: Amino-acid biosynthesis. Proteins placed by automatic annotation (unreviewed entries).

Sub-pathway: L-homocysteine from S-adenosyl-L-homocysteine
Step 1 of 1: adenosylhomocysteinase (EC 3.13.2.1). Genes: ahcY (GGR24_000049, A0A7W6GD32)
  S-adenosyl-L-homocysteine + H2O = L-homocysteine + adenosine [RHEA:21708]
